Organism: Methylococcus capsulatus str. Bath. Proteins placed by automatic annotation (unreviewed entries).

Member: cytochrome-c oxidase (EC 7.1.1.9). Genes: MCA0880 (Q60AH3)
  4 Fe(II)-[cytochrome c] + O2 + 8 H(+)(in) = 4 Fe(III)-[cytochrome c] + 2 H2O + 4 H(+)(out) [RHEA:11436]

Pathway: oxidative phosphorylation (energy metabolism) in Methylococcus capsulatus str. Bath.
